Glyoxylate and dicarboxylate metabolism - Bartonella australis
KEGG pathway baus00630
Organism: Bartonella australis (Prokaryotes > Bacteria > Alphaproteobacteria > Bartonella)
The steps and any description are KEGG's general ones. This genome's genes are matched to them by orthology.
Class: Metabolism > Carbohydrate metabolism

[Glyoxylate cycle (module M00012, partly present)]
Step 1: Acetyl-CoA + Oxaloacetate <=> Citrate. Citrate + CoA <=> Acetyl-CoA + H2O + Oxaloacetate (R00351, EC 2.3.3.1). Catalysed by citrate synthase: gltA (BAnh1_05580).
Step 2: Citrate <=> cis-Aconitate. Citrate <=> cis-Aconitate + H2O (R01325, EC 4.2.1.3). Catalysed by aconitate hydratase A / 2-methylisocitrate dehydratase: acnA (BAnh1_01180).
Step 3: cis-Aconitate <=> Isocitrate. Isocitrate <=> cis-Aconitate + H2O (R01900, EC 4.2.1.3). Catalysed by aconitate hydratase A / 2-methylisocitrate dehydratase: acnA.
Step 4: Isocitrate => Glyoxylate. Reaction R00479. No gene is listed for this step.
Step 5: Acetyl-CoA + Glyoxylate => (S)-Malate. Reaction R00472 or R00473 then R10612. No gene is listed for this step.
Step 6: (S)-Malate <=> Oxaloacetate. (S)-Malate + NAD+ <=> Oxaloacetate + NADH + H+ (R00342, EC 1.1.1.37). Catalysed by malate dehydrogenase: mdh (BAnh1_12780).

[Further reactions]
- Glycine => L-Serine. 5,10-Methylenetetrahydrofolate + Glycine + H2O <=> Tetrahydrofolate + L-Serine (R00945, EC 2.1.2.1). Catalysed by glycine hydroxymethyltransferase: glyA (BAnh1_05840).
- Glycine => Ammonia. Glycine + Tetrahydrofolate + NAD+ <=> 5,10-Methylenetetrahydrofolate + Ammonia + CO2 + NADH + H+ (R01221, EC 1.4.1.27). Catalysed by glycine cleavage system P protein (glycine dehydrogenase): gcvP (BAnh1_10080); dihydrolipoyl dehydrogenase: pdhD1 (BAnh1_05030), pdhD2 (BAnh1_12730); glycine cleavage system T protein (aminomethyltransferase): gcvT (BAnh1_10100); glycine cleavage system H protein: gcvH (BAnh1_10090).
- L-Glutamate => L-Glutamine. ATP + L-Glutamate + Ammonia <=> ADP + Orthophosphate + L-Glutamine (R00253, EC 6.3.1.2). Catalysed by glutamine synthetase: glnA1 (BAnh1_02150), glnA2 (BAnh1_07510).
- Acetate => Acetyl-CoA. ATP + Acetate + CoA <=> AMP + Diphosphate + Acetyl-CoA (R00235, EC 6.2.1.1). Catalysed by acetyl-CoA synthetase: acs (BAnh1_11850).

[Modules complete in this genome]
- Glycine cleavage system (M00621)
